Myo-inositol degradation into acetyl-CoA in Paenibacillus agri

Class: Polyol metabolism. Proteins placed by automatic annotation (unreviewed entries).

Sub-pathway: acetyl-CoA from myo-inositol
Step 5 of 7: 5-dehydro-2-deoxygluconokinase (EC 2.7.1.92). Genes: iolC (HPT30_16530, A0A850ET20)
  5-dehydro-2-deoxy-D-gluconate + ATP = 6-phospho-5-dehydro-2-deoxy-D-gluconate + ADP + H(+) [RHEA:13497]
Step 7 of 7: methylmalonate-semialdehyde dehydrogenase (CoA acylating) (EC 1.2.1.27). Genes: iolA (HPT30_16535, A0A850EKS9)
  2-methyl-3-oxopropanoate + NAD(+) + CoA + H2O = propanoyl-CoA + hydrogencarbonate + NADH + H(+) [RHEA:20804]
  3-oxopropanoate + NAD(+) + CoA + H2O = hydrogencarbonate + acetyl-CoA + NADH + H(+) [RHEA:76615]
